Organism: Physcomitrium patens
Source: MapMan bin assignment (PLAZA 5.0)

Genes assigned to this bin (6):
LOC112276683, LOC112276718, LOC112285370, LOC112285756, LOC112285800, Pp3c24_16180

MapMan bin: Chromatin organisation > post-translational histone modification > histone deacetylation > HD1 histone deacetylase family > class-I histone deacetylase activities > SNL-HDA19 histone deacetylase complex > key scaffold component SNL
Identifier: 12.3.2.1.1.2.2
Parent bin: Chromatin organisation > post-translational histone modification > histone deacetylation > HD1 histone deacetylase family > class-I histone deacetylase activities > SNL-HDA19 histone deacetylase complex
